[Clostridium]_celerecrescens_strain_152B_SEED_model (LuisSoares/MMinte): Xylene degradation
Organism: Lacrimispora celerecrescens
3 reactions and 2 genes.
The model file names no subsystems; reactions are grouped by the subsystem or pathway that their identifiers have in BiGG, VMH, KEGG or MetaCyc, so a group may be only a fragment of its pathway.

1. 2-Hydroxy-6-oxo-7-methylocta-2,4-dienoate acylhydrolase, EC 3.7.1.-
   H2O + 2-Hydroxy-6-oxo-7-methylocta-2,4-dienoate <-> H+ + Oxopent-4-enoate + Isobutyrate  (cytosol_0)
   Genes: fig|29354.3.peg.2039

2. 2-hydroxymuconic semi-aldehyde (m-xylene), EC 3.7.1.-
   Acetate + H+ + Oxopent-4-enoate <-> H2O + 2-Hydroxy-6-oxo-hept-2,4-dienoate  (cytosol_0)
   Genes: fig|29354.3.peg.2039

3. propanal NAD oxidoreductase CoA acylating, EC 1.2.1.-, 1.2.1.87
   NAD + CoA + Propanal <-> NADH + H+ + Propionyl-CoA  (cytosol_0)
   Genes: fig|29354.3.peg.2612

Genes: fig|29354.3.peg.2039, fig|29354.3.peg.2612